Carbohydrate-active enzymes of one genome, by CAZy family (locus or protein name [GenBank protein]).
Glycoside Hydrolases (GH) in 49 proteins; GlycosylTransferases (GT) in 32 proteins; Carbohydrate Esterases (CE) in 1 proteins; Auxiliary Activitys (AA) in 1 proteins; Carbohydrate-Binding Modules (CBM) in 17 proteins

GH1 (8): EQJ86_00995 [QAR99413.1]; EQJ86_04085 [QAR99967.1]; EQJ86_03110 [QAR99792.1]; EQJ86_02535 [QAR99690.1]; EQJ86_10080 [QAS01070.1]; EQJ86_04080 [QAR99966.1]; EQJ86_00990 [QAR99412.1]; EQJ86_01010 [QAR99416.1]
GH2 (1): EQJ86_01150 [QAR99442.1]
GH13 (7): EQJ86_15305 [QAS02007.1]; EQJ86_14930 (TreC) [QAS01937.1]; EQJ86_15960 [QAS02130.1]; EQJ86_15250 [QAS01998.1]; EQJ86_15330 [QAS02012.1]; EQJ86_15235 [QAS01995.1]; EQJ86_02215 [QAR99633.1]
GH25 (3): EQJ86_11005 [QAS01224.1]; EQJ86_03930 [QAS02176.1]; EQJ86_08630 [QAS00794.1]
GH25+CBM50 (3): EQJ86_07420 [QAS00563.1]; EQJ86_13185 [QAS01624.1]; EQJ86_05660 [QAS00260.1]
GH31 (1): EQJ86_00960 [QAR99407.1]
GH32 (1): EQJ86_15260 [QAS02000.1]
GH36 (3): EQJ86_15270 [QAS02002.1]; EQJ86_01225 [QAS02160.1]; EQJ86_01140 [QAR99440.1]
GH38 (1): EQJ86_02165 [QAS02168.1]
GH42 (2): EQJ86_01240 (fragment) [QAR99457.1]; EQJ86_01230 (fragment) [QAR99455.1]
GH65 (4): EQJ86_00975 [QAR99410.1]; EQJ86_15945 [QAS02127.1]; EQJ86_08795 [QAS00825.1]; EQJ86_15295 [QAS02005.1]
GH73 (2): EQJ86_11090 [QAS01241.1]; EQJ86_04650 [QAS00079.1]
GH78 (2): EQJ86_01195 [QAR99450.1]; EQJ86_01205 [QAR99452.1]
GH85+CBM32 (1): EQJ86_15290 [QAS02004.1]
GH170 (3): EQJ86_04130 [QAR99976.1]; EQJ86_15000 [QAS01951.1]; EQJ86_01020 [QAR99418.1]
GHnc (2): EQJ86_07385 [QAS00556.1]; EQJ86_05605 [QAS00251.1]
GT2 (11): EQJ86_08375 [QAS00745.1]; EQJ86_06880 [QAS00470.1]; EQJ86_09680 [QAS00993.1]; EQJ86_07070 [QAS00501.1]; EQJ86_10885 [QAS01201.1]; EQJ86_08645 [QAS00797.1]; EQJ86_07465 [QAS00570.1]; EQJ86_09970 [QAS01048.1]; EQJ86_10880 [QAS01200.1]; EQJ86_04060 [QAR99962.1]; EQJ86_04355 [QAS00021.1]
GT4 (10): EQJ86_05190 [QAS00177.1]; EQJ86_14900 [QAS01931.1]; EQJ86_03800 [QAR99918.1]; EQJ86_04585 [QAS00067.1]; EQJ86_10655 [QAS01155.1]; EQJ86_10425 [QAS01128.1]; EQJ86_07060 [QAS00499.1]; EQJ86_03795 [QAR99917.1]; EQJ86_10430 [QAS01129.1]; EQJ86_10650 [QAS01154.1]
GT5 (1): EQJ86_15970 (GlgA) [QAS02132.1]
GT26 (1): EQJ86_13720 [QAS01722.1]
GT28 (1): EQJ86_06670 (MurG) [QAS00430.1]
GT35 (1): EQJ86_15965 (GlgP) [QAS02131.1]
GT51 (2): EQJ86_10035 [QAS01061.1]; EQJ86_08695 [QAS00806.1]
GT111 (1): EQJ86_10845 [QAS01193.1]
GT119 (3): EQJ86_06900 [QAS00472.1]; EQJ86_05850 [QAS00296.1]; EQJ86_07440 [QAS00566.1]
GT125 (1): EQJ86_10860 [QAS01196.1]
CE9 (1): EQJ86_13730 (NagA) [QAS01724.1]
AA10 (1): EQJ86_08930 [QAS00852.1]
CBM34+GH13 (1): EQJ86_04175 [QAR99984.1]
CBM48+GH13 (1): EQJ86_15985 (GlgB) [QAS02135.1]
CBM50 (7): EQJ86_08150 [QAS00700.1]; EQJ86_03785 [QAR99915.1]; EQJ86_01435 [QAR99490.1]; EQJ86_00110 [QAR99260.1]; EQJ86_03790 [QAR99916.1]; EQJ86_13160 [QAS02220.1]; EQJ86_14735 [QAS01901.1]
CBM50+CBM50 (1): EQJ86_06795 [QAS00454.1]
CBM50+GHnc (3): EQJ86_03095 [QAR99789.1]; EQJ86_14745 [QAS01903.1]; EQJ86_03090 [QAR99788.1]

The entry described above is Lactiplantibacillus plantarum SRCM103361.